Menaquinone biosynthesis in Ketogulonicigenium robustum

Class: Quinol/quinone metabolism. Proteins placed by automatic annotation (unreviewed entries).

Sub-pathway: menaquinol from 1,4-dihydroxy-2-naphthoate
Step 2 of 2: demethylmenaquinone methyltransferase (EC 2.1.1.163); 2-methoxy-6-polyprenyl-1,4-benzoquinol methylase (EC 2.1.1.201). Genes: ubiE (BVG79_02053, A0A1W6P1U8)
  a 2-demethylmenaquinol + S-adenosyl-L-methionine = a menaquinol + S-adenosyl-L-homocysteine + H(+) [RHEA:42640]
  a 2-methoxy-6-(all-trans-polyprenyl)benzene-1,4-diol + S-adenosyl-L-methionine = a 5-methoxy-2-methyl-3-(all-trans-polyprenyl)benzene-1,4-diol + S-adenosyl-L-homocysteine + H(+) [RHEA:28286]
